Pathway: Pentose phosphate pathway - Pseudomonas izuensis
KEGG pathway piz00030
Organism: Pseudomonas izuensis (Prokaryotes > Bacteria > other Gammaproteobacteria > Pseudomonas)
Projected from a reference pathway through KEGG orthologs, so not all of it need apply to this organism.
Class: Metabolism > Carbohydrate metabolism

[Pentose phosphate pathway (Pentose phosphate cycle) (module M00004, complete in this genome)]
1. beta-D-Glucose 6-phosphate => D-Glucono-1,5-lactone 6-phosphate. beta-D-Glucose 6-phosphate + NADP+ <=> D-Glucono-1,5-lactone 6-phosphate + NADPH + H+ (R02736, EC 1.1.1.363, 1.1.1.49). Catalysed by glucose-6-phosphate 1-dehydrogenase: zwf (LAB08_R48170), LAB08_R30710. Alternatively: beta-D-Glucose 6-phosphate + NAD+ <=> D-Glucono-1,5-lactone 6-phosphate + NADH + H+ (R10907, EC 1.1.1.363). Catalysed by glucose-6-phosphate 1-dehydrogenase: zwf, LAB08_R30710.
2. D-Glucono-1,5-lactone 6-phosphate => 6-Phospho-D-gluconate. D-Glucono-1,5-lactone 6-phosphate + H2O <=> 6-Phospho-D-gluconate (R02035, EC 3.1.1.31). Catalysed by 6-phosphogluconolactonase: pgl (LAB08_R48160); 6-phosphogluconolactonase: LAB08_R31650.
3. 6-Phospho-D-gluconate => D-Ribulose 5-phosphate. 6-Phospho-D-gluconate + NADP+ <=> D-Ribulose 5-phosphate + CO2 + NADPH + H+ (R01528, EC 1.1.1.44). Catalysed by 6-phosphogluconate dehydrogenase: gnd (LAB08_R30720). Alternatively: 6-Phospho-D-gluconate + NAD+ <=> D-Ribulose 5-phosphate + CO2 + NADH + H+ (R10221, EC 1.1.1.343). Catalysed by 6-phosphogluconate dehydrogenase: gnd.
4. D-Ribulose 5-phosphate <=> D-Xylulose 5-phosphate (R01529, EC 5.1.3.1). Catalysed by ribulose-phosphate 3-epimerase: rpe (LAB08_R55220).
5. From the product of step 3: D-Ribulose 5-phosphate <=> D-Ribose 5-phosphate. D-Ribose 5-phosphate <=> D-Ribulose 5-phosphate (R01056, EC 5.3.1.6). Catalysed by ribose 5-phosphate isomerase A: rpiA (LAB08_R57690).
6. D-Ribose 5-phosphate + D-Xylulose 5-phosphate <=> Sedoheptulose 7-phosphate + D-Glyceraldehyde 3-phosphate. Sedoheptulose 7-phosphate + D-Glyceraldehyde 3-phosphate <=> D-Ribose 5-phosphate + D-Xylulose 5-phosphate (R01641, EC 2.2.1.1). Catalysed by transketolase: tkt (LAB08_R56580), LAB08_R23140, LAB08_R23150, LAB08_R23510, LAB08_R23520.
7. Sedoheptulose 7-phosphate + D-Glyceraldehyde 3-phosphate <=> D-Erythrose 4-phosphate + D-Fructose 6-phosphate (R08575, EC 2.2.1.2). Catalysed by transaldolase: tal (LAB08_R17170).
8. D-Erythrose 4-phosphate + D-Xylulose 5-phosphate <=> D-Fructose 6-phosphate + D-Glyceraldehyde 3-phosphate. D-Fructose 6-phosphate + D-Glyceraldehyde 3-phosphate <=> D-Erythrose 4-phosphate + D-Xylulose 5-phosphate (R01067, EC 2.2.1.1). Catalysed by transketolase: tkt, LAB08_R23140, LAB08_R23150, LAB08_R23510, LAB08_R23520.
9. D-Fructose 6-phosphate <=> alpha-D-Glucose 6-phosphate. alpha-D-Glucose 6-phosphate <=> D-Fructose 6-phosphate (R13199, EC 5.3.1.9). Catalysed by glucose-6-phosphate isomerase: pgi (LAB08_R52130).
10. alpha-D-Glucose 6-phosphate <=> beta-D-Glucose 6-phosphate (R02739, EC 5.3.1.9). Catalysed by glucose-6-phosphate isomerase: pgi.

[Entner-Doudoroff pathway, glucose-6P => glyceraldehyde-3P + pyruvate (module M00008, complete in this genome)]
1. beta-D-Glucose 6-phosphate => D-Glucono-1,5-lactone 6-phosphate. Reaction R02736 (zwf, LAB08_R30710), as in step 1 of module M00004.
2. D-Glucono-1,5-lactone 6-phosphate => 6-Phospho-D-gluconate. Reaction R02035 (pgl, LAB08_R31650), as in step 2 of module M00004.
3. 6-Phospho-D-gluconate => 2-Dehydro-3-deoxy-6-phospho-D-gluconate. 6-Phospho-D-gluconate <=> 2-Dehydro-3-deoxy-6-phospho-D-gluconate + H2O (R02036, EC 4.2.1.12). Catalysed by phosphogluconate dehydratase: LAB08_R48290.
4. 2-Dehydro-3-deoxy-6-phospho-D-gluconate <=> D-Glyceraldehyde 3-phosphate + Pyruvate (R05605, EC 4.1.2.14). Catalysed by 2-dehydro-3-deoxyphosphogluconate aldolase / (4S)-4-hydroxy-2-oxoglutarate aldolase: LAB08_R48150.

[Further reactions]
- D-Fructose 1,6-bisphosphate <=> D-Glyceraldehyde 3-phosphate. D-Fructose 1,6-bisphosphate <=> Glycerone phosphate + D-Glyceraldehyde 3-phosphate (R01068, EC 4.1.2.13). Catalysed by fructose-bisphosphate aldolase, class II: fba (LAB08_R56530).
- D-Ribose 5-phosphate <=> 5-Phospho-alpha-D-ribose 1-diphosphate. ATP + D-Ribose 5-phosphate <=> AMP + 5-Phospho-alpha-D-ribose 1-diphosphate (R01049, EC 2.7.6.1). Catalysed by ribose-phosphate pyrophosphokinase: LAB08_R51480.
- 2-Dehydro-3-deoxy-D-gluconate => 2-Dehydro-3-deoxy-6-phospho-D-gluconate. ATP + 2-Dehydro-3-deoxy-D-gluconate <=> ADP + 2-Dehydro-3-deoxy-6-phospho-D-gluconate (R01541, EC 2.7.1.45). Catalysed by 2-dehydro-3-deoxygluconokinase: LAB08_R25550.
- 6-Phospho-D-gluconate => 6-Phospho-2-dehydro-D-gluconate. 6-Phospho-D-gluconate + NAD+ <=> 6-Phospho-2-dehydro-D-gluconate + NADH + H+ (R02032, EC 1.1.1.43). Catalysed by phosphogluconate 2-dehydrogenase: LAB08_R27030.
- 6-Phospho-D-gluconate => 6-Phospho-2-dehydro-D-gluconate. 6-Phospho-D-gluconate + NADP+ <=> 6-Phospho-2-dehydro-D-gluconate + NADPH + H+ (R02034, EC 1.1.1.43). Catalysed by phosphogluconate 2-dehydrogenase: LAB08_R27030.
- D-Glyceraldehyde 3-phosphate => 3-Phospho-D-glycerate. D-Glyceraldehyde 3-phosphate + NADP+ + H2O <=> 3-Phospho-D-glycerate + NADPH + H+ (R01058, EC 1.2.1.9). Catalysed by glyceraldehyde-3-phosphate dehydrogenase (NADP+): LAB08_R23710.
- D-Fructose 1,6-bisphosphate => D-Fructose 6-phosphate. D-Fructose 1,6-bisphosphate + H2O <=> D-Fructose 6-phosphate + Orthophosphate (R00762, EC 3.1.3.11). Catalysed by fructose-1,6-bisphosphatase I: LAB08_R03150.
- alpha-D-Glucose 6-phosphate <=> beta-D-Fructose 6-phosphate (R02740, EC 5.3.1.9). Catalysed by glucose-6-phosphate isomerase: pgi.
- D-Gluconic acid => 6-Phospho-D-gluconate. ATP + D-Gluconic acid <=> ADP + 6-Phospho-D-gluconate (R01737, EC 2.7.1.12). Catalysed by gluconokinase: LAB08_R47920.
- D-Gluconic acid <=> 2-Keto-D-gluconic acid. D-Gluconic acid + NADP+ <=> 2-Keto-D-gluconic acid + NADPH + H+ (R01739, EC 1.1.1.215). Catalysed by glyoxylate/hydroxypyruvate/2-ketogluconate reductase: LAB08_R08450.
- 2-Keto-D-gluconic acid => 6-Phospho-2-dehydro-D-gluconate. ATP + 2-Keto-D-gluconic acid <=> ADP + 6-Phospho-2-dehydro-D-gluconate (R02658, EC 2.7.1.13). Catalysed by dehydrogluconokinase: LAB08_R27050.
- D-Glycerate => 2-Phospho-D-glycerate. D-Glycerate + ATP <=> 2-Phospho-D-glycerate + ADP (R08572, EC 2.7.1.165). Catalysed by glycerate 2-kinase: LAB08_R45360.
- D-Ribose <=> D-Ribose 5-phosphate. ATP + D-Ribose <=> ADP + D-Ribose 5-phosphate (R01051, EC 2.7.1.15). Catalysed by ribokinase: rbsK (LAB08_R18300).
- alpha-D-Ribose 1-phosphate <=> D-Ribose 5-phosphate (R01057, EC 5.4.2.2). Catalysed by phosphoglucomutase: LAB08_R30060; phosphomannomutase / phosphoglucomutase: LAB08_R59070, LAB08_R15080.
- 2-Amino-2-deoxy-D-gluconate => 2-Dehydro-3-deoxy-D-gluconate. 2-Amino-2-deoxy-D-gluconate <=> 2-Dehydro-3-deoxy-D-gluconate + Ammonia (R01544, EC 4.3.1.9). Catalysed by glucosaminate ammonia-lyase: trxB (LAB08_R08100).
- Deoxyribose <=> 2-Deoxy-D-ribose 5-phosphate. 2-Deoxy-D-ribose 5-phosphate + ADP <=> Deoxyribose + ATP (R02750, EC 2.7.1.15). Catalysed by ribokinase: rbsK.
- D-Glucose => D-Glucono-1,5-lactone. D-Glucose + Ubiquinone <=> D-Glucono-1,5-lactone + Ubiquinol (R06620, EC 1.1.5.2). Catalysed by quinoprotein glucose dehydrogenase: LAB08_R09750.
- D-Ribose 1,5-bisphosphate => 5-Phospho-alpha-D-ribose 1-diphosphate. D-Ribose 1,5-bisphosphate + ATP <=> 5-Phospho-alpha-D-ribose 1-diphosphate + ADP (R06836, EC 2.7.4.23). Catalysed by ribose 1,5-bisphosphokinase: phnN (LAB08_R45460).

[Modules complete in this genome]
- Pentose phosphate pathway (Pentose phosphate cycle) (M00004)
- PRPP biosynthesis, ribose-5P => PRPP (M00005)
- Pentose phosphate pathway, oxidative phase, glucose-6P => ribulose-5P (M00006)
- Pentose phosphate pathway, non-oxidative phase, fructose-6P => ribose-5P (M00007)
- Entner-Doudoroff pathway, glucose-6P => glyceraldehyde-3P + pyruvate (M00008)
